Pantothenate and CoA biosynthesis - Sugiyamaella lignohabitans
KEGG pathway slb00770
Organism: Sugiyamaella lignohabitans (Eukaryotes > Fungi > Ascomycetes > Dipodascomycetes)
The steps and any description are KEGG's general ones. This genome's genes are matched to them by orthology.
Class: Metabolism > Metabolism of cofactors and vitamins

Pantothenate biosynthesis, 2-oxoisovalerate/spermine => pantothenate (module M00913, partly present):
1) 3-Methyl-2-oxobutanoic acid => 2-Dehydropantoate. 5,10-Methylenetetrahydrofolate + 3-Methyl-2-oxobutanoic acid + H2O <=> Tetrahydrofolate + 2-Dehydropantoate (R01226, EC 2.1.2.11). Catalysed by 3-methyl-2-oxobutanoate hydroxymethyltransferase: ECM31 (AWJ20_2455).
2) 2-Dehydropantoate <=> (R)-Pantoate. Reaction R02472. No gene is listed for this step.
3) New starting compound: Spermine => 3-Aminopropanal. Spermine + Oxygen + H2O <=> Spermidine + 3-Aminopropanal + Hydrogen peroxide (R09076, EC 1.5.3.17). Catalysed by polyamine oxidase: FMS1 (AWJ20_1654), FMS1 (AWJ20_390), FMS1 (AWJ20_4168).
4) 3-Aminopropanal => beta-Alanine. 3-Aminopropanal + NAD+ + H2O <=> beta-Alanine + NADH + H+ (R00904, EC 1.2.1.3). Catalysed by aldehyde dehydrogenase (NAD+): ALD4 (AWJ20_1758), ALD2 (AWJ20_1884), ALD5 (AWJ20_1916), HFD1 (AWJ20_4602).
5) (R)-Pantoate + beta-Alanine => Pantothenate. ATP + (R)-Pantoate + beta-Alanine <=> AMP + Diphosphate + Pantothenate (R02473, EC 6.3.2.1). Catalysed by pantoate--beta-alanine ligase: PAN6 (AWJ20_3325).

Further reactions:
- (R)-4'-Phosphopantothenoyl-L-cysteine => Pantetheine 4'-phosphate. (R)-4'-Phosphopantothenoyl-L-cysteine <=> Pantetheine 4'-phosphate + CO2 (R03269, EC 4.1.1.36). Catalysed by phosphopantothenoylcysteine decarboxylase: CAB3 (AWJ20_5192).
- L-Valine <=> 3-Methyl-2-oxobutanoic acid. L-Valine + 2-Oxoglutarate <=> 3-Methyl-2-oxobutanoic acid + L-Glutamate (R01214, EC 2.6.1.42). Catalysed by branched-chain amino acid aminotransferase: BAT1 (AWJ20_2199), BAT2 (AWJ20_3272).
- Pantothenate => D-4'-Phosphopantothenate. ATP + Pantothenate <=> ADP + D-4'-Phosphopantothenate (R03018, EC 2.7.1.33). Catalysed by type II pantothenate kinase: CAB1 (AWJ20_1863).
- Dephospho-CoA => CoA. ATP + Dephospho-CoA <=> ADP + CoA (R00130, EC 2.7.1.24). Catalysed by dephospho-CoA kinase: CAB5 (AWJ20_4463).
- CoA + Apo-[acyl-carrier protein] => Acyl-carrier protein + Adenosine 3',5'-bisphosphate. CoA + Apo-[acyl-carrier protein] <=> Adenosine 3',5'-bisphosphate + Acyl-carrier protein (R01625, EC 2.7.8.-). Catalysed by 4'-phosphopantetheinyl transferase: lys7 (AWJ20_8).
- Pyruvate => (S)-2-Acetolactate. (S)-2-Acetolactate + CO2 <=> 2 Pyruvate (R00226, EC 2.2.1.6). Catalysed by acetolactate synthase I/II/III large subunit: ILV2 (AWJ20_518); acetolactate synthase I/III small subunit: ILV6 (AWJ20_4143).
- (S)-2-Acetolactate => (R)-2,3-Dihydroxy-3-methylbutanoate. (R)-2,3-Dihydroxy-3-methylbutanoate + NADP+ <=> (S)-2-Acetolactate + NADPH + H+ (R04439, EC 1.1.1.86). Catalysed by ketol-acid reductoisomerase: ILV5 (AWJ20_4053).
- (R)-2,3-Dihydroxy-3-methylbutanoate => 3-Methyl-2-oxobutanoic acid. (R)-2,3-Dihydroxy-3-methylbutanoate <=> 3-Methyl-2-oxobutanoic acid + H2O (R04441, EC 4.2.1.9). Catalysed by dihydroxy-acid dehydratase: ILV3 (AWJ20_3484).
- Pantetheine => Pantetheine 4'-phosphate. ATP + Pantetheine <=> ADP + Pantetheine 4'-phosphate (R02971, EC 2.7.1.33). Catalysed by type II pantothenate kinase: CAB1.
- N-((R)-Pantothenoyl)-L-cysteine => (R)-4'-Phosphopantothenoyl-L-cysteine. ATP + N-((R)-Pantothenoyl)-L-cysteine <=> ADP + (R)-4'-Phosphopantothenoyl-L-cysteine (R04391, EC 2.7.1.33). Catalysed by type II pantothenate kinase: CAB1.

Modules complete in this genome:
- Valine/isoleucine biosynthesis, pyruvate => valine / 2-oxobutanoate => isoleucine (M00019)
